Pathway: Longevity regulating pathway - multiple species - Drosophila ananassae
KEGG pathway dan04213
Organism: Drosophila ananassae (Eukaryotes > Animals > Insects > Diptera)
Derived from the reference map by orthology, which does not show that the pathway is active here.
Class: Organismal Systems > Aging

[Interactions and regulation (reference wiring, genes placed by orthology)]
- Ras85D activates Pi3K92E.
- Pi3K92E activates Phosphatidylinositol-3,4,5-trisphosphate.
- Phosphatidylinositol-3,4,5-trisphosphate activates Akt.
- Akt activates rut group (rut, Adcy2, Ac3, Adcy8, Ac13E).
- Akt inhibits foxo by phosphorylation.
- Akt activates Tor/raptor by phosphorylation.
- Akt indirectly activates AMPKalpha/alc.
- rut group activates 3',5'-Cyclic AMP.
- 3',5'-Cyclic AMP activates Pka-C1/Pka-C2.
- Pka-C1/Pka-C2 inhibits foxo by phosphorylation.
- foxo induces expression of Sod2, 6498348 [katE]/6506282 [katE] and Atg5.
- AMPKalpha/alc inhibits Tor/raptor.
- Tor/raptor activates S6k by phosphorylation.
- foxo induces expression of Sod2 group (Sod2, Sod3, Sod1, 6499575 [SOD1]) and Hsc70-4 group (Hsc70-4, Hsc70-2, Hsp68, Hsc70-1, l(2)efl, 116655736 [HSPA1_6_8], 6499424 [HSPA1_6_8], 6501159 [HSPA1_6_8], 6501160 [HSPA1_6_8], 6502045 [HSPA1_6_8]).
- Tor/raptor inhibits Thor.
- Thor induces expression of Sod2 group and Hsc70-4 group.
- S6k inhibits fkh.
- fkh induces expression of Sod2 and 6498348 [katE]/6506282 [katE].
- Ras85D activates ACXE group (ACXE, ACXD, 26515549 [adenylate cyclase], 6497038 [adenylate cyclase], 6497039 [adenylate cyclase], 6506062 [adenylate cyclase], 6506065 [adenylate cyclase], 6507486 [adenylate cyclase], 6507533 [adenylate cyclase]).
- ACXE group activates 3',5'-Cyclic AMP.

[Genes]
- Ras85D (6498854): ras-like protein 1 [K07827]
- Pi3K92E (6501103): phosphatidylinositol 4,5-bisphosphate 3-kinase catalytic subunit delta isoform [K00922; EC 2.7.1.153]
- Akt (6498952): RAC serine/threonine-protein kinase [K04456; EC 2.7.11.1]
- rut (6504270): Ca(2+)/calmodulin-responsive adenylate cyclase isoform X9 [K08041; EC 4.6.1.1]
- Adcy2 (6506248): adenylate cyclase type 2 isoform X2 [K08042; EC 4.6.1.1]
- Ac3 (6498294): adenylate cyclase type 3 isoform X1 [K08043; EC 4.6.1.1]
- Adcy8 (6493061): adenylyl cyclase 78C isoform X1 [K08048; EC 4.6.1.1]
- Ac13E (6504918): adenylate cyclase type 9 isoform X2 [K08049; EC 4.6.1.1]
- Pka-C1 (6504562): cAMP-dependent protein kinase catalytic subunit 1 [K04345; EC 2.7.11.11]
- Pka-C2 (6505956): cAMP-dependent protein kinase catalytic subunit 2 isoform X2 [K04345; EC 2.7.11.11]
- foxo (6499030): forkhead box protein O [K09408]
- Sod2 (6496288): superoxide dismutase [Mn], mitochondrial [K04564; EC 1.15.1.1]
- 6498348: catalase [K03781; EC 1.11.1.6]
- 6506282: catalase [K03781; EC 1.11.1.6]
- Atg5 (6492913): autophagy protein 5 [K08339]
- AMPKalpha (6503702): 5'-AMP-activated protein kinase catalytic subunit alpha-2 [K07198; EC 2.7.11.31]
- alc (6495795): 5'-AMP-activated protein kinase subunit beta-1 [K07199]
- Tor (6497044): serine/threonine-protein kinase Tor [K07203; EC 2.7.11.1]
- raptor (26513892): regulatory-associated protein of mTOR [K07204]
- S6k (6493312): ribosomal protein S6 kinase beta-2 [K04688; EC 2.7.11.1]
- Ilp7 (6505299): probable insulin-like peptide 7 [K19805]
- Sod3 (6495246): extracellular superoxide dismutase [Cu-Zn] isoform X1 [K04565; EC 1.15.1.1]
- 6499575: extracellular superoxide dismutase [Cu-Zn] isoform X1 [K04565; EC 1.15.1.1]
- Sod1 (6507202): superoxide dismutase [Cu-Zn] [K04565; EC 1.15.1.1]
- Thor (6498052): eukaryotic translation initiation factor 4E-binding protein 3 [K18644]
- 116655736: major heat shock 70 kDa protein Ab [K03283]
- Hsc70-4 (6494241): heat shock 70 kDa protein cognate 4 [K03283]
- 6499424: major heat shock 70 kDa protein Ab [K03283]
- Hsc70-2 (6500356): heat shock 70 kDa protein cognate 2 [K03283]
- Hsp68 (6500746): heat shock protein 68 [K03283]
- 6501159: major heat shock 70 kDa protein Ab [K03283]
- 6501160: major heat shock 70 kDa protein Ab [K03283]
- 6502045: major heat shock 70 kDa protein Ab isoform X1 [K03283]
- Hsc70-1 (6506687): heat shock 70 kDa protein cognate 1 [K03283]
- l(2)efl (6494691): protein lethal(2)essential for life [K09542]
- HDAC1 (6507711): histone deacetylase HDAC1 [K06067; EC 3.5.1.98]
- fkh (6499233): LOW QUALITY PROTEIN: protein fork head [K08035]
- 26515549: adenylyl cyclase X E [K01768; EC 4.6.1.1]
- 6497038: adenylyl cyclase X E isoform X1 [K01768; EC 4.6.1.1]
- 6497039: adenylyl cyclase X E isoform X1 [K01768; EC 4.6.1.1]
- ACXE (6497040): adenylyl cyclase X E isoform X1 [K01768; EC 4.6.1.1]
- 6506062: adenylyl cyclase X E [K01768; EC 4.6.1.1]
- 6506065: adenylyl cyclase X E isoform X3 [K01768; EC 4.6.1.1]
- ACXD (6507485): adenylyl cyclase X E isoform X1 [K01768; EC 4.6.1.1]
- 6507486: adenylyl cyclase X E isoform X1 [K01768; EC 4.6.1.1]
- 6507533: adenylyl cyclase X E isoform X1 [K01768; EC 4.6.1.1]
